A KEGG organism pathway
Organism: Dickeya fangzhongdai DSM 101947 (Prokaryotes > Bacteria > Enterobacteria > Dickeya)
Derived from the reference map by orthology, which does not show that the pathway is active here.

## Genes
  rpoB (CVE23_01180): DNA-directed RNA polymerase subunit beta [K03043; EC 2.7.7.6]
  rpoC (CVE23_01185): DNA-directed RNA polymerase subunit beta' [K03046; EC 2.7.7.6]
  CVE23_20135: DNA-directed RNA polymerase subunit alpha [K03040; EC 2.7.7.6]
  CVE23_22055: DNA-directed RNA polymerase subunit omega [K03060; EC 2.7.7.6]

Name of this pathway: RNA polymerase - Dickeya fangzhongdai DSM 101947
KEGG pathway dfn03020
Class: Genetic Information Processing > Transcription
